# Chromatin organisation > nucleosome remodeling > SWI/SNF chromatin remodeling complexes > core modules > component SWI3

Organism: Salvia bowleyana
Source: MapMan bin assignment (PLAZA 5.0)

Genes assigned to this bin (5):
- SalBow2G1254
- SalBow5G3382
- SalBow6G3244
- SalBow6G5925
- SalBow6G6018

Identifier: 12.4.1.1.2
Parent bin: Chromatin organisation > nucleosome remodeling > SWI/SNF chromatin remodeling complexes > core modules
